Protein biosynthesis > organelle machinery > mitochondrial ribosome > large ribosomal subunit proteome > component mtRPL29
Helianthus annuus, MapMan bin assignment (PLAZA 5.0)

Identifier: 17.7.1.1.26
Parent bin: Protein biosynthesis > organelle machinery > mitochondrial ribosome > large ribosomal subunit proteome

Genes assigned to this bin (3):
- HanXRQChr05g0163571
- HanXRQChr05g0155531
- HanXRQChr05g0163301
